Organism: Cardamine hirsuta
Source: MapMan bin assignment (PLAZA 5.0)

Genes assigned to this bin (2):
- CARHR017580
- CARHR072000

MapMan bin: Coenzyme metabolism > prenylquinone biosynthesis > solanesyl diphosphate synthase activities > solanesyl diphosphate synthase (SPS1/2)
Identifier: 7.8.2.1
Parent bin: Coenzyme metabolism > prenylquinone biosynthesis > solanesyl diphosphate synthase activities
